Oxalate degradation in Azorhizobium caulinodans ORS 571

Class: Metabolic intermediate degradation. Proteins placed by automatic annotation (unreviewed entries).

Sub-pathway: CO(2) and formate from oxalate
Step 1 of 2: formyl-CoA transferase (EC 2.8.3.16). Genes: frc (AZC_3635, A8IFN8), frc (AZC_0469, A8IM21), frc (AZC_0470, A8IM23)
  formyl-CoA + oxalate = oxalyl-CoA + formate [RHEA:16545]
